A KEGG organism pathway
Organism: Anopheles coluzzii (Eukaryotes > Animals > Insects > Diptera)
Genes are placed on KEGG's reference pathway by orthology. The organism may not use every step.
Only part of this genome's gene assignments is listed here.

Genes:
- DNApol-epsilon255 (120952664): DNA polymerase epsilon subunit 1 [K02324; EC 2.7.7.7]
- DNApol-epsilon58 (120952151): DNA polymerase epsilon subunit 2 [K02325; EC 2.7.7.7]
- Chrac-14 (120951892): DNA polymerase epsilon subunit 3 [K02326; EC 2.7.7.7]
- PolD1 (120955409): DNA polymerase delta subunit 1 [K02327; EC 2.7.7.7]
- PolD2 (120957413): DNA polymerase delta subunit 2 [K02328]
- tam (120948016): DNA polymerase subunit gamma-1, mitochondrial [K02332; EC 2.7.7.7]
- DNApol-gamma35 (120953695): DNA polymerase subunit gamma-2, mitochondrial [K02333]
- PolD3 (120958666): DNA polymerase delta subunit 3 [K03504]
- PolE4 (120947703): DNA polymerase epsilon subunit 4 [K03506; EC 2.7.7.7]
- Ogg1 (120948324): N-glycosylase/DNA lyase [K03660; EC 3.2.2.-, 4.2.99.18]
- Fen1 (120957327): flap endonuclease-1 [K04799; EC 3.1.-.-]
- PCNA (120958991): proliferating cell nuclear antigen [K04802]
- PNKP (120958324): bifunctional polynucleotide phosphatase/kinase [K08073; EC 3.1.3.32, 2.7.1.78]
- DNAlig1 (120956371): DNA ligase 1 [K10747; EC 6.5.1.1, 6.5.1.6, 6.5.1.7]
- Gnf1 (120950370): replication factor C subunit 1 [K10754]
- 120953925: replication factor C subunit 4 [K10755]
- RfC38 (120956537): replication factor C subunit 3 [K10756]
- Rrp1 (120958396): AP endonuclease 1 [K10771; EC 3.1.11.2]
- Nthl1 (120947619): endonuclease III [K10773; EC 3.2.2.-, 4.2.99.18]
- Smug (120950355): single-strand selective monofunctional uracil DNA glycosylase [K10800; EC 3.2.2.-]
- XRCC1 (120961633): DNA-repair protein XRCC1 [K10803]
- 120953987: poly(ADP-ribose) glycohydrolase ARH3 [K11687; EC 3.2.1.143]
- Parp1 (120950149): poly [ADP-ribose] polymerase 1 [K24070; EC 2.4.2.30]

The pathway described above: Base excision repair - Anopheles coluzzii
KEGG pathway acoz03410
Class: Genetic Information Processing > Replication and repair
